PlantSEED subsystem: Plastoquinone biosynthesis

Organism: Physcomitrium patens. PlantSEED functional roles with their genes and reactions; genes were assigned by protein similarity to curated Arabidopsis enzymes.

Aspartate aminotransferase (EC 2.6.1.1)
  genes: Phpat.021G048500.1, Phpat.013G069900.1, Phpat.001G077100.1, Phpat.010G005400.1, Phpat.001G065700.1, Phpat.1Z023200.1
  2-Oxoglutarate + L-Tyrosine <=> L-Glutamate + p-hydroxyphenylpyruvate
  2-Oxoglutarate + L-Phenylalanine <=> L-Glutamate + Phenylpyruvate
  2-Oxoglutarate + L-Aspartate <=> L-Glutamate + Oxaloacetate
Histidinol-phosphate aminotransferase (EC 2.6.1.9)
  genes: Phpat.019G032800.1
  2-Oxoglutarate + L-histidinol-phosphate <=> L-Glutamate + imidazole acetol-phosphate
  2-Oxoglutarate + L-Tyrosine <=> L-Glutamate + p-hydroxyphenylpyruvate
Tyrosine aminotransferase (EC 2.6.1.5)
  genes: Phpat.022G037100.1
  2-Oxoglutarate + L-Tyrosine <=> L-Glutamate + p-hydroxyphenylpyruvate
4-hydroxyphenylpyruvate dioxygenase (EC 1.13.11.27)
  genes: Phpat.002G065700.1, Phpat.001G106700.1
  O2 + p-hydroxyphenylpyruvate => CO2 + Homogentisate
Homogentisate solanesyltransferase (EC 2.5.-)
  genes: Phpat.015G088400.1
  H+ + Homogentisate + Solanesyl diphosphate => CO2 + PPi + 2-Methyl-6-solanyl-1,4-benzoquinol
2-methyl-6-solanyl-1,4-benzoquinone methyltransferase, eukaryotic type
  genes: Phpat.004G056100.1, Phpat.003G094100.1
  S-Adenosyl-L-methionine + 2-Methyl-6-solanyl-1,4-benzoquinol <=> S-Adenosyl-homocysteine + H+ + Plastoquinol-9
Solanesyl diphosphate synthase (EC 2.5.1.85)
  genes: Phpat.016G066300.1, Phpat.027G006500.1, Phpat.003G123500.1, Phpat.008G027600.1
  Isopentenyldiphosphate + pendp => PPi + all-trans-Hexaprenyl diphosphate
  Isopentenyldiphosphate + Geranylgeranyl diphosphate => PPi + pendp
  Isopentenyldiphosphate + Solanesyl diphosphate => PPi + all trans Decaprenyl diphosphate
  Isopentenyldiphosphate + Farnesylfarnesylgeraniol => PPi + Solanesyl diphosphate
  Isopentenyldiphosphate + Farnesyldiphosphate => PPi + Geranylgeranyl diphosphate
  Isopentenyldiphosphate + all-trans-Heptaprenyl diphosphate => PPi + Farnesylfarnesylgeraniol
  Isopentenyldiphosphate + all-trans-Hexaprenyl diphosphate => PPi + all-trans-Heptaprenyl diphosphate

Class: Cofactors

MetaCyc pathways covered: plastoquinol-9 biosynthesis I; 4-hydroxyphenylpyruvate biosynthesis